Organism: Zea mays CML322
Source: MaizeGDB_E2P2_CML322 E2P2 pathway table (computationally predicted pathway/genome database)

Reactions in order:
1. S-adenosyl-L-methionine + (8S)-8-amino-7-oxononanoate <=> S-adenosyl-4-methylsulfanyl-2-oxobutanoate + (7R,8S)-diaminononanoate (EC 2.6.1.62)
   enzyme: adenosylmethionine--8-amino-7-oxononanoate transaminase, encoded by Zm00025ab272130, Zm00025ab428650
2. (7R,8S)-diaminononanoate + CO2 + ATP => dethiobiotin + phosphate + ADP + 3 H+ (EC 6.3.3.3)
   enzyme: dethiobiotin synthase, encoded by Zm00025ab272130, Zm00025ab428650
3. 2 S-adenosyl-L-methionine + a sulfurated [sulfur carrier] + dethiobiotin + 2 reduced [2Fe-2S] ferredoxin => an unsulfurated [sulfur carrier] + biotin + 2 5'-deoxyadenosine + 2 L-methionine + 2 oxidized [2Fe-2S] ferredoxin (EC 2.8.1.6)
   enzyme: biotin synthase, encoded by Zm00025ab038700, Zm00025ab106170, Zm00025ab205740, Zm00025ab211340, Zm00025ab211350, Zm00025ab289700, Zm00025ab321720, Zm00025ab330500, Zm00025ab387940, Zm00025ab393180

Genes (12): Zm00025ab272130, Zm00025ab428650, Zm00025ab038700, Zm00025ab106170, Zm00025ab205740, Zm00025ab211340, Zm00025ab211350, Zm00025ab289700, Zm00025ab321720, Zm00025ab330500, Zm00025ab387940, Zm00025ab393180

The pathway described above is: biotin biosynthesis from 8-amino-7-oxononanoate I

Identifier: PWY0-1507
Synonyms: biotin biosynthesis from 7-keto-8-aminopelargonate
Pathway class: Biotin Biosynthesis
Linked pathways: (8S)-8-amino-7-oxononanoate -> 8-amino-7-oxononanoate biosynthesis I; (8S)-8-amino-7-oxononanoate -> 8-amino-7-oxononanoate biosynthesis I
Evidence in the reference record: experimental

Summary (from the reference record of this pathway):
General information: biotin is a water soluble, heterocyclic cofactor for a small number of enzymes that facilitate the transfer of CO2 during carboxylation, decarboxylation and transcarboxylation reactions involved in fatty acid and carbohydrate metabolism [PMID 11706201, 15012185]. The biotin-requiring enzymes identified so far (including acetyl-CoA carboxylase, CPLX-6021, propionyl-CoA carboxylase, and pyruvate carboxylase) play essential roles in cell metabolism [PMID 8676868]. Biotin may also have functions in metabolism other than its mere catalytic role as an enzyme cofactor. It has been shown that biotin also carries out non-catalytic functions in the expression of methylcrotonyl-CoA carboxylase in Arabidopsis biotin-auxotroph mutants, by modulating and regulating gene expression [PMID 12644697]. Biotin biosynthesis is found in plants, bacteria (see BIOTIN-SYNTHESIS-PWY) and certain fungi. Although animals and most fungi cannot synthesize their own biotin, a daily intake is required for normal growth and development [PMID 11322938]. The biotin biosynthetic pathway has been explored in detail in bacteria (BIOTIN-SYNTHESIS-PWY). The ongoing success in sequencing whole genomes from other organisms has provided evidence that the general steps in bacterial biotin synthesis are conserved in plants [PMID 11322938]. About this pathway: The biotin pathway has been investigated using biotin-auxotroph mutants of bacteria and Arabidopsis thaliana. In Arabidopsis it could be shown that two enzymes correspond to certain mutations bio1 which has been shown to encode the biotin biosynthetic enzyme 7, 8-diaminopelargonic acid aminotransferase [PMID 8676868] and bio2 which encodes for the biotin synthase [PMID 8680961]. Biotin synthase is regarded as a key enzyme of the pathway. Despite of extensive studies the catalytic mechanism of this last step remains enigmatic and all the components involved in the reaction are not known yet. The reaction involves the insertion of a sulfur atom between the C 6 and C 9 of the imidazolidone ring of dethiobiotin and requires S-adenosyl-methionine (AdoMet) and a physiological reduction system to assemble the thiophene ring of biotin [PMID 0009501126]. During the reaction a radical species is generated by the reductive cleavage of AdoMet to introduce sulfur into dethiobiotin [PMID 11322938, 12714594]. The source of the sulfur in plants is not yet established but it has been proposed that biotin synthase itself may act as immediate sulfur donor hence proposing that biotin synthase is a reactant as well as a catalyst [PMID 9920791]. However, the biotin synthase activity could be clearly demonstrated in Arabidopsis utilizing the synthase and accessory proteins from E. coli [PMID 11706201]. It has been shown that mitochondrial components are necessary for the function of the enzyme, acting similar to the flavodoxin reduction system found in E. coli. The mitochondrial components identified were adrenodoxin, adrenodoxin reductase and cystein desulfurase (Nfs1) which proved to be essential for the plant biotin synthase reaction and accommodates the cellular location of the enzyme [PMID 12714594]. While the plant pathway is very similar to the bacterial one, a stable intermediate (9-mercaptodethiobiotin) was identified from cell cultures of lavender which differs from the pathway found in bacterial cells [PMID 8223585]. This compound is involved in the last step in biotin biosynthesis. The reaction, catalyzed by biotin synthase, is very complex and not yet fully understood. Furthermore, biotin synthase is the only enzyme of the pathway which has been investigated in plants on the molecular level [PMID 8680961, 9428635, 11706201, 12714594]. The enzyme catalyzing the first committed step of the biotin biosynthesis, i.e. 8-amino-7-oxononanoate synthase (AtbioF) is localised in the cytosol and not in the mitochondrium as is the last enzyme of the pathway biotin synthase. That strongly indicates that this pathway is compartimentalized which is also in contrast to the bacterial variant [PMID 16299174]. This complex spatial organization of biotin metabolism is comparable to the tetrahydrofolate biosynthesis (tetrahydrofolate biosynthesis II), another vitamin synthesized only by plants and microorganisms.
